Vancomycin resistance - Opitutus terrae
KEGG pathway ote01502
Organism: Opitutus terrae (Prokaryotes > Bacteria > Verrucomicrobiota > Opitutus)
Derived from the reference map by orthology, which does not show that the pathway is active here.
Class: Human Diseases > Drug resistance: antimicrobial

Genes
  Oter_2162: D-alanine--D-alanine ligase domain protein [K01921; EC 6.3.2.4]
  Oter_2638: D-alanine--D-alanine ligase [K01921; EC 6.3.2.4]
  Oter_2737: alanine racemase [K01775; EC 5.1.1.1]
  Oter_2630: UDP-N-acetylmuramoylalanyl-D-glutamyl-2,6-diaminopimelate--D-alanyl-D-alanyl ligase [K01929; EC 6.3.2.10]
  Oter_2632: phospho-N-acetylmuramoyl-pentapeptide-transferase [K01000; EC 2.7.8.13]
  Oter_2636: Undecaprenyldiphospho-muramoylpentapeptide beta-N-acetylglucosaminyltransferase [K02563; EC 2.4.1.227]
